One subsystem of EMBL GEMs Mycobacterium alsense DSM 45230, a genome-scale metabolic model of Mycobacterium alsense DSM 45230: 16 reactions and 17 genes.
The model file names no subsystems; reactions are grouped by the subsystem or pathway that their identifiers have in BiGG, VMH, KEGG or MetaCyc, so a group may be only a fragment of its pathway.

- H2O + (S)-3-Hydroxyisobutyryl-CoA => Coenzyme A + H+ + 3-Hydroxy-2-methylpropanoate in the cytosol. 3-hydroxyisobutyryl-CoA hydrolase (EC 3.1.2.4), encoded by WP_083136810.1.
- H+ + 2 Pyruvate => (S)-2-Acetolactate + CO2 in the cytosol. Acetolactate synthase (EC 2.2.1.6), encoded by (WP_067326557.1 and WP_083137331.1) or (WP_067326557.1 and WP_083138514.1) or (WP_067326557.1 and WP_083139077.1) or (WP_067326557.1 and WP_083140866.1).
- O2 + 2 Isobutyryl-CoA => 2 H2O + 2 2-Methylprop-2-enoyl-CoA in the cytosol. Acyl CoA dehydrogenase  isobutyryl CoA (EC 1.3.99.2), encoded by WP_067319453.1 or WP_083137499.1.
- (R)-2,3-Dihydroxy-3-methylbutanoate => 3-Methyl-2-oxobutanoate + H2O in the cytosol. Dihydroxy-acid dehydratase (2,3-dihydroxy-3-methylbutanoate) (EC 4.2.1.9), encoded by WP_083139865.1 or WP_083140655.1.
- 3-Methyl-2-oxobutanoate + Acetyl-CoA + H2O => 3-Carboxy-3-hydroxy-4-methylpentanoate + Coenzyme A + H+ in the cytosol. 2-isopropylmalate synthase (EC 2.3.3.13), encoded by WP_083140816.1.
- 2-Isopropylmaleate + H2O <=> 3-Carboxy-3-hydroxy-4-methylpentanoate in the cytosol. 2-isopropylmalate hydratase (EC 4.2.1.33), encoded by WP_083139234.1 and WP_083139235.1.
- 2-Oxoglutarate + L-Valine <=> 3-Methyl-2-oxobutanoate + L-Glutamate in the cytosol. Valine transaminase (EC 2.6.1.6), encoded by WP_083139432.1.
- 2-Oxoglutarate + L-Isoleucine <=> (S)-3-Methyl-2-oxopentanoate + L-Glutamate in the cytosol. Isoleucine transaminase (EC 2.6.1.42), encoded by WP_083139432.1.
- 2-Oxoglutarate + L-Leucine <=> 4-Methyl-2-oxopentanoate + L-Glutamate in the cytosol. Leucine transaminase (EC 2.6.1.67), encoded by WP_083139432.1.
- 3-Carboxy-2-hydroxy-4-methylpentanoate + Nicotinamide adenine dinucleotide => 3-Carboxy-4-methyl-2-oxopentanoate + H+ + Nicotinamide adenine dinucleotide - reduced in the cytosol. 3-isopropylmalate dehydrogenase (EC 1.1.1.85), encoded by WP_067326574.1.
- 3-Carboxy-4-methyl-2-oxopentanoate + H+ => 4-Methyl-2-oxopentanoate + CO2 in the cytosol. 2-Oxo-4-methyl-3-carboxypentanoate decarboxylation (EC 1.1.1.85), spontaneous (no gene).
- 3-Carboxy-2-hydroxy-4-methylpentanoate <=> 2-Isopropylmaleate + H2O in the cytosol. 3-isopropylmalate dehydratase (EC 4.2.1.33), encoded by WP_083139234.1 and WP_083139235.1.
- L-Threonine => 2-Oxobutanoate + Ammonium in the cytosol. L-threonine deaminase (EC 4.3.1.19), encoded by WP_083140026.1.
- 2-Oxobutanoate + H+ + Pyruvate => (S)-2-Aceto-2-hydroxybutanoate + CO2 in the cytosol. 2-aceto-2-hydroxybutanoate synthase (EC 2.2.1.6), no gene assigned.
- (S)-2-Aceto-2-hydroxybutanoate + H+ + Nicotinamide adenine dinucleotide phosphate - reduced <=> (R)-2,3-Dihydroxy-3-methylpentanoate + Nicotinamide adenine dinucleotide phosphate in the cytosol. Ketol-acid reductoisomerase (2-Acetolactate) (EC 1.1.1.86), encoded by WP_083140865.1.
- (R)-2,3-Dihydroxy-3-methylpentanoate => (S)-3-Methyl-2-oxopentanoate + H2O in the cytosol. Dihydroxy-acid dehydratase (2,3-dihydroxy-3-methylpentanoate) (EC 4.2.1.9), encoded by WP_083139865.1.

Genes: WP_083136810.1, WP_067326557.1, WP_083137331.1, WP_083138514.1, WP_083139077.1, WP_083140866.1, WP_067319453.1, WP_083137499.1, WP_083139865.1, WP_083140655.1, WP_083139432.1, WP_067326574.1, WP_083139234.1, WP_083139235.1, WP_083140816.1, WP_083140865.1, WP_083140026.1

Subsystem: Valine, leucine, and isoleucine metabolism